Organism: Aliivibrio fischeri ES114, genome GCF_000011805.1 (Gammaproteobacteria); 9 of 11 orthologous groups of one pathway present.

- Cdd, Cytidine deaminase (COG0295; EC 3.5.4.5): VF_RS07655 (WP_011262070.1, 297 aa)
- SsnA, Cytosine deaminase (COG0402; EC 3.5.4.1): VF_RS02700 (WP_005417767.1, 425 aa), VF_RS06000 (WP_011261780.1, 469 aa), VF_RS06550 (WP_011261876.1, 478 aa), VF_RS18300 (WP_011263785.1, 448 aa)
- Upp, Uracil phosphoribosyltransferase (COG0035; EC 2.4.2.9): VF_RS09990 (WP_005420493.1, 208 aa)
- Udk, Uridine kinase (COG0572; EC 2.7.1.48): VF_RS09120 (WP_005420153.1, 215 aa)
- DeoA, Thymidine phosphorylase (COG0213; EC 2.4.2.4): VF_RS02570 (WP_011261273.1, 443 aa)
- NrdB, Ribonucleotide reductase beta subunit (COG0208; EC 1.17.4.1): VF_RS06225 (WP_005419053.1, 377 aa)
- NrdA, Ribonucleotide reductase alpha subunit (COG0209; EC 1.17.4.1): VF_RS06230 (WP_011261821.1, 758 aa)
- Tdk, Thymidine kinase (COG1435; EC 2.7.1.21): VF_RS08290 (WP_011262167.1, 192 aa)
- Udp, Uridine phosphorylase (COG2820; EC 2.4.2.3): VF_RS07840 (WP_005419708.1, 252 aa), VF_RS16140 (WP_011263386.1, 244 aa)
Not found in this genome: PyrR (COG2065), URH1 (COG1957)

Pathway or system: Pyrimidine salvage.
